Dimethylallyl diphosphate biosynthesis in Caldicellulosiruptor saccharolyticus DSM 8903

Class: Isoprenoid biosynthesis. Proteins placed by automatic annotation (unreviewed entries).

Sub-pathway: dimethylallyl diphosphate from (2E)-4-hydroxy-3-methylbutenyl diphosphate
Step 1 of 1: 4-hydroxy-3-methylbut-2-enyl diphosphate reductase (EC 1.17.7.4). Genes: ispH (Csac_1891, A4XKP1)
  dimethylallyl diphosphate + 2 oxidized [2Fe-2S]-[ferredoxin] + H2O = (2E)-4-hydroxy-3-methylbut-2-enyl diphosphate + 2 reduced [2Fe-2S]-[ferredoxin] + 2 H(+) [RHEA:24825]
  isopentenyl diphosphate + 2 oxidized [2Fe-2S]-[ferredoxin] + H2O = (2E)-4-hydroxy-3-methylbut-2-enyl diphosphate + 2 reduced [2Fe-2S]-[ferredoxin] + 2 H(+) [RHEA:24488]
